L-methionine biosynthesis via de novo pathway in Syntrophotalea acetylenivorans

Class: Amino-acid biosynthesis. Proteins placed by automatic annotation (unreviewed entries).

Sub-pathway: L-homoserine from L-aspartate
Step 1 of 3: aspartate kinase (EC 2.7.2.4). Genes: A7E78_06005 (A0A1L3GNH3)
  L-aspartate + ATP = 4-phospho-L-aspartate + ADP [RHEA:23776]
Step 2 of 3: aspartate-semialdehyde dehydrogenase (EC 1.2.1.11). Genes: asd (A7E78_04870, A0A1L3GNH4)
  L-aspartate 4-semialdehyde + phosphate + NADP(+) = 4-phospho-L-aspartate + NADPH + H(+) [RHEA:24284]
Step 3 of 3: homoserine dehydrogenase (EC 1.1.1.3). Genes: A7E78_01900 (A0A1L3GLC3)
  L-homoserine + NADP(+) = L-aspartate 4-semialdehyde + NADPH + H(+) [RHEA:15761]

Sub-pathway: L-methionine from L-homocysteine (MetH route)
Step 1 of 1: methionine synthase (EC 2.1.1.13). Genes: A7E78_11135 (A0A1L3GR03)
  (6S)-5-methyl-5,6,7,8-tetrahydrofolate + L-homocysteine = (6S)-5,6,7,8-tetrahydrofolate + L-methionine [RHEA:11172]

Sub-pathway: O-acetyl-L-homoserine from L-homoserine
Step 1 of 1: homoserine O-acetyltransferase (EC 2.3.1.31). Genes: metXA (A7E78_08300, A0A1L3GSZ5)
  L-homoserine + acetyl-CoA = O-acetyl-L-homoserine + CoA [RHEA:13701]
